O-Antigen nucleotide sugar biosynthesis - Gluconobacter sphaericus
KEGG pathway gsp00541
Organism: Gluconobacter sphaericus (Prokaryotes > Bacteria > Alphaproteobacteria > Gluconobacter)
Derived from the reference map by orthology, which does not show that the pathway is active here.
Class: Metabolism > Glycan biosynthesis and metabolism

dTDP-L-Rha biosynthesis, Glc-1P => dTDP-L-Rha (module M00793, complete in this genome)
(1) D-Glucose 1-phosphate => dTDP-glucose. dTTP + D-Glucose 1-phosphate <=> Diphosphate + dTDP-glucose (R02328, EC 2.7.7.24). Catalysed by glucose-1-phosphate thymidylyltransferase: rfbA (IGS75_05930).
(2) dTDP-glucose => dTDP-4-oxo-6-deoxy-D-glucose. dTDP-glucose <=> dTDP-4-oxo-6-deoxy-D-glucose + H2O (R06513, EC 4.2.1.46). Catalysed by dTDP-glucose 4,6-dehydratase: rfbB (IGS75_05935).
(3) dTDP-4-oxo-6-deoxy-D-glucose <=> dTDP-4-dehydro-beta-L-rhamnose (R06514, EC 5.1.3.13). Catalysed by dTDP-4-dehydrorhamnose 3,5-epimerase: rfbC (IGS75_05925).
(4) dTDP-4-dehydro-beta-L-rhamnose => dTDP-L-rhamnose. dTDP-L-rhamnose + NADP+ <=> dTDP-4-dehydro-beta-L-rhamnose + NADPH + H+ (R02777, EC 1.1.1.133). Catalysed by dTDP-4-dehydrorhamnose reductase: rfbD (IGS75_05920).

GDP-D-Rha biosynthesis, GDP-Man => GDP-D-Rha (module M01018, complete in this genome)
(1) GDP-mannose => GDP-4-dehydro-6-deoxy-D-mannose. GDP-mannose <=> GDP-4-dehydro-6-deoxy-D-mannose + H2O (R00888, EC 4.2.1.47). Catalysed by GDPmannose 4,6-dehydratase: gmd (IGS75_09470).
(2) GDP-4-dehydro-6-deoxy-D-mannose => GDP-6-deoxy-D-mannose. GDP-6-deoxy-D-mannose + NAD+ <=> GDP-4-dehydro-6-deoxy-D-mannose + NADH + H+ (R03397, EC 1.1.1.281). Catalysed by GDP-4-dehydro-6-deoxy-D-mannose reductase: IGS75_09465. Alternatively: GDP-6-deoxy-D-mannose + NADP+ <=> GDP-4-dehydro-6-deoxy-D-mannose + NADPH + H+ (R03399, EC 1.1.1.281). Catalysed by GDP-4-dehydro-6-deoxy-D-mannose reductase: IGS75_09465.

Further reactions
- UDP-glucose => UDP-glucuronate. UDP-glucose + H2O + 2 NAD+ <=> UDP-glucuronate + 2 NADH + 2 H+ (R00286, EC 1.1.1.22). Catalysed by UDPglucose 6-dehydrogenase: IGS75_04965.
- UDP-2-acetamido-2-deoxy-alpha-D-ribo-hex-3-uluronate => UDP-2-acetamido-3-amino-2,3-dideoxy-alpha-D-glucuronate. UDP-2-acetamido-2-deoxy-alpha-D-ribo-hex-3-uluronate + L-Glutamate <=> UDP-2-acetamido-3-amino-2,3-dideoxy-alpha-D-glucuronate + 2-Oxoglutarate (R10141, EC 2.6.1.98). Catalysed by UDP-2-acetamido-2-deoxy-ribo-hexuluronate aminotransferase: IGS75_11005.
- D-Mannose 1-phosphate <=> GDP-mannose. GTP + D-Mannose 1-phosphate <=> Diphosphate + GDP-mannose (R00885, EC 2.7.7.13). Catalysed by mannose-1-phosphate guanylyltransferase / mannose-6-phosphate isomerase: IGS75_02765.
- D-Glucose 1-phosphate <=> UDP-glucose. UTP + D-Glucose 1-phosphate <=> Diphosphate + UDP-glucose (R00289, EC 2.7.7.9). Catalysed by UTP--glucose-1-phosphate uridylyltransferase: galU (IGS75_00230).
- N-Acetyl-alpha-D-glucosamine 1-phosphate => UDP-N-acetyl-alpha-D-glucosamine. UTP + N-Acetyl-alpha-D-glucosamine 1-phosphate <=> Diphosphate + UDP-N-acetyl-alpha-D-glucosamine (R00416, EC 2.7.7.23). Catalysed by bifunctional UDP-N-acetylglucosamine pyrophosphorylase / glucosamine-1-phosphate N-acetyltransferase: glmU (IGS75_00030).

Other genes on the map
- galE (IGS75_07565): UDP-glucose 4-epimerase GalE [K01784; EC 5.1.3.2]
- IGS75_06445: SDR family NAD(P)-dependent oxidoreductase [K08679; EC 5.1.3.6]
- IGS75_00225: phosphomannomutase/phosphoglucomutase [K01840; EC 5.4.2.8]

Modules complete in this genome
- dTDP-L-Rha biosynthesis, Glc-1P => dTDP-L-Rha (M00793)
- GDP-D-Rha biosynthesis, GDP-Man => GDP-D-Rha (M01018)
